# Ascorbate and aldarate metabolism - Pseudomonas xanthosomatis
KEGG pathway pxa00053
Organism: Pseudomonas xanthosomatis (Prokaryotes > Bacteria > other Gammaproteobacteria > Pseudomonas)
Derived from the reference map by orthology, which does not show that the pathway is active here.
Class: Metabolism > Carbohydrate metabolism

Reactions:
* UDP-glucose => UDP-glucuronate. UDP-glucose + H2O + 2 NAD+ <=> UDP-glucuronate + 2 NADH + 2 H+ (R00286, EC 1.1.1.22). Catalysed by UDPglucose 6-dehydrogenase: KSS93_19635.
* L-Gulonate <=> L-Gulono-1,4-lactone. L-Gulono-1,4-lactone + H2O <=> L-Gulonate (R02933, EC 3.1.1.17). Catalysed by gluconolactonase: KSS93_15765.
* D-Glucarate <=> 5-Dehydro-4-deoxy-D-glucarate. D-Glucarate <=> 5-Dehydro-4-deoxy-D-glucarate + H2O (R02752, EC 4.2.1.40). Catalysed by glucarate dehydratase: gudD (KSS93_06585).
* 5-Dehydro-4-deoxy-D-glucarate <=> 2,5-Dioxopentanoate. 5-Dehydro-4-deoxy-D-glucarate <=> 2,5-Dioxopentanoate + H2O + CO2 (R02279, EC 4.2.1.41). Catalysed by 5-dehydro-4-deoxyglucarate dehydratase: kdgD (KSS93_19100).
* 2,5-Dioxopentanoate <=> 2-Oxoglutarate. 2,5-Dioxopentanoate + NADP+ + H2O <=> 2-Oxoglutarate + NADPH + H+ (R00264, EC 1.2.1.26). Catalysed by 2,5-dioxopentanoate dehydrogenase: KSS93_19115, KSS93_22845.
* D-Glucarate <=> 2-Dehydro-3-deoxy-D-glucarate. D-Glucarate <=> 2-Dehydro-3-deoxy-D-glucarate + H2O (R08056, EC 4.2.1.40). Catalysed by glucarate dehydratase: gudD.
* D-Galacturonate => D-Galactaro-1,5-lactone. D-Galacturonate + NAD+ <=> D-Galactaro-1,5-lactone + NADH + H+ (R10841, EC 1.1.1.203). Catalysed by uronate dehydrogenase: KSS93_18590, KSS93_02115.
* D-Galactarate <=> 5-Dehydro-4-deoxy-D-glucarate. D-Galactarate <=> 5-Dehydro-4-deoxy-D-glucarate + H2O (R05608, EC 4.2.1.42). Catalysed by galactarate dehydratase: garD (KSS93_19110); L-talarate/galactarate dehydratase: KSS93_15770.
